EMBL GEMs Proteiniphilum saccharofermentans: Folate Metabolism
Organism: Proteiniphilum saccharofermentans
13 reactions and 10 genes.
The model file names no subsystems; reactions are grouped by the subsystem or pathway that their identifiers have in BiGG, VMH, KEGG or MetaCyc, so a group may be only a fragment of its pathway.

reaction | equation | compartment | EC | gene rule | PMID
Alkaline phosphatase  Dihydroneopterin | 2-Amino-4-hydroxy-6-(erythro-1,2,3-trihydroxypropyl)dihydropteridine triphosphate + 3 H2O → Dihydroneopterin + 2 H+ + 3 Phosphate | cytosol | 3.1.3.1 | WP_076931948.1 or WP_076931967.1 | -
Formimidoyltransferase cyclodeaminase reversible | 2 H+ + 5forthf c → 5,10-Methenyltetrahydrofolate + Ammonium | cytosol | 4.3.1.4 | - | -
Methenyltetrahydrofolate cyclohydrolase | H2O + 5,10-Methenyltetrahydrofolate ⇌ 10-Formyltetrahydrofolate + H+ | cytosol | 3.5.4.9 | WP_076929864.1 or WP_076930461.1 or WP_076932057.1 | -
Methylenetetrahydrofolate dehydrogenase (NADP) | 5,10-Methylenetetrahydrofolate + NADP+ ⇌ 5,10-Methenyltetrahydrofolate + NADPH | cytosol | 1.5.1.5 | WP_076932057.1 | -
Tetrahydrofolate aminomethyltransferase | H2O + 5,10-Methenyltetrahydrofolate → 5-Formyltetrahydrofolate + H+ | cytosol | 2.1.2.10 | WP_076931293.1 | -
5-Formyltetrahydrofolate | 5-Formyltetrahydrofolate + L-Glutamate + H+ → 5,6,7,8-Tetrahydrofolate + N-Formyl-L-glutamate | cytosol | 2.1.2.5 | WP_076930458.1 | -
Formate-tetrahydrofolate ligase | ATP + Formate + 5,6,7,8-Tetrahydrofolate → 10-Formyltetrahydrofolate + ADP + Phosphate | cytosol | 6.3.4.3 | WP_076929864.1 | -
Formimidoyltransferase cyclodeaminase | L-Glutamate + 5forthf c ⇌ H+ + 5,6,7,8-Tetrahydrofolate + N-Formimidoyl-L-glutamate | cytosol | 4.3.1.4 | WP_076930458.1 | -
Glycolaldehyde dehydrogenase | Glycolaldehyde + H2O + NAD+ → Glycolate + 2 H+ + NADH | cytosol | 1.2.1.21 | - | -
2-amino-4-hydroxy-6-hydroxymethyldihydropteridine diphosphokinase | ATP + 2 Amino 4 hydroxy 6 hydroxymethyl 7 8 dihydropteridine → AMP + H+ + 2 Amino 4 hydroxy 6 hydroxymethyl 7 8 dihydropteridine diphosphate | cytosol | - | WP_076930626.1 | -
Dihydropteroate synthase | 4-Aminobenzoate + 2 Amino 4 hydroxy 6 hydroxymethyl 7 8 dihydropteridine diphosphate → Dihydropteroate + Diphosphate | cytosol | 2.5.1.15 | WP_076928518.1 | -
Dihydrofolate reductase | 7,8-Dihydrofolate + NADP+ ⇌ NADPH + Folate | cytosol | - | WP_076932174.1 | -
Folate reductase | NADPH + Folate → 7,8-Dihydrofolate + NADP+ | cytosol | 1.5.1.3 | - | -